Cobalamine/B12 biosynthesis in Segatella copri DSM 18205

Genome GCF_020735445.1 (Bacteroidota); 1 of 24 orthologous groups present.

- CobN, Cobalamin biosynthesis protein CobN, Mg-chelatase (COG1429; EC 6.6.1.2): LK433_RS04160 (WP_006848397.1, 1463 aa)
  hydrogenobyrinate a,c-diamide + Co(2+) + ATP + H2O = cob(II)yrinate a,c diamide + ADP + phosphate + 5 H(+)
Not found in this genome: CysG (COG0007), CobF (COG2243), CobJ (COG1010), CobM (COG2875), CobK (COG2099), CobL (COG2241), CobL (COG2242), CobH (COG2082), CobB (COG1797), CobT2 (COG4547), BtuR (COG2109), PduO (COG2096), CobQ (COG1492), CbiB (COG1270), CobY (COG2266), CobU (COG2087), CobS (COG0368), CbiK (COG4822), SirB (COG2138), CbiG (COG2073), CbiD (COG1903), CobT (COG2038), CbiZ (COG1865)
